L-phenylalanine degradation in Chitinivorax tropicus

Class: Amino-acid degradation. Proteins placed by automatic annotation (unreviewed entries).

Sub-pathway: acetoacetate and fumarate from L-phenylalanine
Step 1 of 6: phenylalanine 4-monooxygenase (EC 1.14.16.1). Genes: HNQ59_000177 (A0A840MHB4), HNQ59_001373 (A0A840MHF4)
  (6R)-L-erythro-5,6,7,8-tetrahydrobiopterin + L-phenylalanine + O2 = (4aS,6R)-4a-hydroxy-L-erythro-5,6,7,8-tetrahydrobiopterin + L-tyrosine [RHEA:20273]
